Gemmobacter-aquarius (paromita98/RECONSTRUCTION-OF-GENOME-SCALE-METABOLIC-MODEL): cob(II)yrinate a,c-diamide biosynthesis II (late cobalt incorporation)
Organism: Paragemmobacter aquarius
19 reactions and 12 genes.

- NADP + Precorrin 6B <-> H+ + NADPH + Precorrin 6A in the cytosol. precorrin-6Y:NADP+ oxidoreductase (EC 1.3.1.54), no gene assigned.
- 2 H+ + Acetate + S-Adenosyl-homocysteine + Precorrin 6A -> H2O + S-Adenosyl-L-methionine + Precorrin 5 in the cytosol. Precorrin 5 <=> Precorrin 6X (EC 2.1.1.152), encoded by NZ_CP028920_1_162052_161294.
- 2 S-Adenosyl-L-methionine + UroporphyrinogenIII <-> H+ + 2 S-Adenosyl-homocysteine + Precorrin 2 in the cytosol. S-Adenosyl-L-methionine:uroporphyrin-III C-methyltransferase (EC 2.1.1.107), no gene assigned.
- S-Adenosyl-L-methionine + Precorrin 2 <-> H+ + S-Adenosyl-homocysteine + Precorrin 3A in the cytosol. S-Adenosyl-L-methionine:precorrin-4 C20-methyltransferase (EC 2.1.1.130), no gene assigned.
- 2 S-Adenosyl-L-methionine + Precorrin 6B <-> 2 H+ + CO2 + 2 S-Adenosyl-homocysteine + Precorrin 8 in the cytosol. S-Adenosyl-L-methionine:1-precorrin-6Y C5,15-methyltransferase (C-12-decarboxylating) (EC 2.1.1.132), no gene assigned.
- S-Adenosyl-L-methionine + Precorrin 3B <-> 2 H+ + S-Adenosyl-homocysteine + Precorrin 4 in the cytosol. S-Adenosyl-L-methionine:precorrin-3B C17-methyltransferase (EC 2.1.1.131), no gene assigned.
- S-Adenosyl-L-methionine + Precorrin 4 <-> H+ + S-Adenosyl-homocysteine + Precorrin 5 in the cytosol. S-adenosyl-L-methionine:precorrin-4 C11 methyltransferase (EC 2.1.1.133), encoded by NZ_CP028918_1_1070341_1071081 or NZ_CP028920_1_164918_164181 or NZ_CP028920_1_4580_3876.
- S-Adenosyl-L-methionine + Cobalt-precorrin 3 <-> S-Adenosyl-homocysteine + Cobalt-precorrin 4 in the cytosol. precorrin-3B C17-methyltransferase (EC 2.1.1.131), no gene assigned.
- 2 S-Adenosyl-L-methionine + Cobalt-precorrin 6B <-> H+ + CO2 + 2 S-Adenosyl-homocysteine + Cobalt-precorrin 8 in the cytosol. precorrin-6Y C5,15-methyltransferase (decarboxylating) (EC 2.1.1.132), no gene assigned.
- S-Adenosyl-L-methionine + UroporphyrinogenIII <-> H+ + S-Adenosyl-homocysteine + Precorrin 1 in the cytosol. S-adenosyl-L-methionine:uroporphyrinogen-III C-methyltransferase (EC 2.1.1.107), no gene assigned.
- S-Adenosyl-L-methionine + Precorrin 1 <-> S-Adenosyl-homocysteine + Precorrin 2 in the cytosol. S-adenosyl-L-methionine:precorrin-1 C-methyltransferase (EC 2.1.1.107), no gene assigned.
- Cobalt-precorrin 8 -> Cobyrinate in the cytosol. precorrin-8X methylmutase (EC 5.4.99.61, 5.4.1.2), no gene assigned.
- S-Adenosyl-L-methionine + Cobalt-precorrin 4 -> H+ + S-Adenosyl-homocysteine + Cobalt-precorrin 5 in the cytosol. cobalt-precorrin-4 methyltransferase (EC 2.1.1.133), encoded by NZ_CP028918_1_1070341_1071081 or NZ_CP028920_1_164918_164181 or NZ_CP028920_1_4580_3876.
- 3 H+ + Precorrin 8 <-> Hydrogenobyrinate in the cytosol. Precorrin 8X 11,12-methylmutase (EC 5.4.99.61, 5.4.1.2), no gene assigned.
- 2 H2O + 2 ATP + 2 L-Glutamine + Hydrogenobyrinate -> 2 Phosphate + 2 H+ + 2 ADP + 2 L-Glutamate + Hydrogenobyrinate diamide in the cytosol. rxn06887 (EC 6.3.5.9), encoded by NZ_CP028918_1_1071132_1072430 or NZ_CP028920_1_164121_162826.
- H2O + ATP + Co2+ + Hydrogenobyrinate diamide <-> Phosphate + 5 H+ + ADP + Cob(II)yrinate diamide in the cytosol. hydrogenobyrinic-acid-a,c-diamide:cobalt cobalt-ligase (ADP-forming) (EC 6.6.1.2), encoded by (NZ_CP028918_1_1061604_1064825 or NZ_CP028918_1_1114927_1111343 or NZ_CP028920_1_13319_10086 or NZ_CP028920_1_173659_170426) and NZ_CP028918_1_1471684_1469852 and NZ_CP028918_1_1472801_1471818.
- 2 H+ + O2 + NADH + Precorrin 3A -> H2O + NAD + Precorrin 3B in the cytosol. precorrin-3A,NADH:oxygen oxidoreductase (20-hydroxylating) (EC 1.14.13.83), no gene assigned.
- S-Adenosyl-L-methionine + Cobalt-precorrin 6B -> CO2 + S-Adenosyl-homocysteine + Cobalt-precorrin 7 in the cytosol. rxn07588 (EC 2.1.1.132), no gene assigned.
- H+ + NADPH + Cobalt-precorrin 6 <-> NADP + Cobalt-precorrin 6B in the cytosol. precorrin-6A reductase (EC 1.3.1.54), no gene assigned.